Regulon: Seita.5G087200 targets
Species: Setaria italica
Database: PlantRegMap
Method: promoter motif matches that lie in conserved elements or pass the FunTFBS conservation filter

Targets with a functional binding site (FunTFBS) (11):
Seita.9G163600 Seita.2G185200 Seita.8G007100 Seita.6G032000 Seita.5G465700 Seita.7G097700 Seita.7G025900 Seita.9G089100 Seita.9G296800 Seita.9G070200 Seita.5G154800

Targets with a motif in a conserved element (38):
Seita.1G016000, Seita.2G119500, Seita.2G159400, Seita.2G211000, Seita.2G246300, Seita.2G256600, Seita.2G370400, Seita.3G011000, Seita.3G024000, Seita.3G057400, Seita.3G075400, Seita.3G133800, Seita.3G212700, Seita.3G260600, Seita.4G099500, Seita.4G259600, Seita.5G092000, Seita.5G146100, Seita.5G254500, Seita.6G116500, Seita.6G122100, Seita.6G129600, Seita.6G133700, Seita.6G163700, Seita.7G076800,
Seita.7G284300, Seita.8G035200, Seita.8G062500, Seita.8G215500, Seita.9G054700, Seita.9G092300, Seita.9G116500, Seita.9G265300, Seita.9G526800, Seita.9G540800, Seita.J004700, Seita.J016500, Seita.J021400
